Organism: Zalophus californianus. Proteins placed by automatic annotation (unreviewed entries).

Member: succinate-semialdehyde dehydrogenase (NAD(+)) (EC 1.2.1.24); succinate-semialdehyde dehydrogenase [NAD(P)(+)] (EC 1.2.1.16). Genes: ALDH5A1 (A0A6J2DVH5)
  succinate semialdehyde + NAD(+) + H2O = succinate + NADH + 2 H(+) [RHEA:13217]

Pathway: 4-aminobutanoate degradation (amino-acid degradation) in Zalophus californianus.
